Glycerolipid metabolism in Helicoverpa armigera

Class: Lipid metabolism. Proteins placed by automatic annotation (unreviewed entries).

Member: diacylglycerol kinase (ATP) (EC 2.7.1.107); acylglycerol kinase (EC 2.7.1.94); ceramide kinase (EC 2.7.1.138). Genes: HaOG212769 (B5X24_HaOG212769, A0A2W1BFV5)
  a 1,2-diacyl-sn-glycerol + ATP = a 1,2-diacyl-sn-glycero-3-phosphate + ADP + H(+) [RHEA:10272]
  1,2-di-(9Z-octadecenoyl)-sn-glycerol + ATP = 1,2-di-(9Z-octadecenoyl)-sn-glycero-3-phosphate + ADP + H(+) [RHEA:40327]
  1-hexadecanoyl-sn-glycerol + ATP = 1-hexadecanoyl-sn-glycero-3-phosphate + ADP + H(+) [RHEA:43308]
  N-(hexanoyl)sphing-4-enine + ATP = N-hexanoylsphing-4-enine 1-phosphate + ADP + H(+) [RHEA:43312]
  2-(5Z,8Z,11Z,14Z-eicosatetraenoyl)-glycerol + ATP = 2-(5Z,8Z,11Z,14Z-eicosatetraenoyl)-sn-glycero-3-phosphate + ADP + H(+) [RHEA:43316]
  a monoacylglycerol + ATP = a monoacyl-sn-glycero-3-phosphate + ADP + H(+) [RHEA:19293]
  1-(9Z-octadecenoyl)-sn-glycerol + ATP = 1-(9Z-octadecenoyl)-sn-glycero-3-phosphate + ADP + H(+) [RHEA:41079]
  an N-acylsphing-4-enine + ATP = an N-acylsphing-4-enine 1-phosphate + ADP + H(+) [RHEA:17929]
  a 1-acyl-sn-glycerol + ATP = a 1-acyl-sn-glycero-3-phosphate + ADP + H(+) [RHEA:33747]
  1-(5Z,8Z,11Z,14Z-eicosatetraenoyl)-sn-glycerol + ATP = 1-(5Z,8Z,11Z,14Z-eicosatetraenoyl)-sn-glycero-3-phosphate + ADP + H(+) [RHEA:43328]
  a 2-acylglycerol + ATP = a 2-acyl-sn-glycerol 3-phosphate + ADP + H(+) [RHEA:39847]
